IMP biosynthesis via de novo pathway in Micromonospora pallida

Class: Purine metabolism. Proteins placed by automatic annotation (unreviewed entries).

Sub-pathway: IMP from 5-formamido-1-(5-phospho-D-ribosyl)imidazole-4-carboxamide
Step 1 of 1: IMP cyclohydrolase (EC 3.5.4.10); phosphoribosylaminoimidazolecarboxamide formyltransferase (EC 2.1.2.3). Genes: purH (GA0074692_6095, A0A1C6TGY5)
  IMP + H2O = 5-formamido-1-(5-phospho-D-ribosyl)imidazole-4-carboxamide [RHEA:18445]
  (6R)-10-formyltetrahydrofolate + 5-amino-1-(5-phospho-beta-D-ribosyl)imidazole-4-carboxamide = 5-formamido-1-(5-phospho-D-ribosyl)imidazole-4-carboxamide + (6S)-5,6,7,8-tetrahydrofolate [RHEA:22192]

Sub-pathway: N(1)-(5-phospho-D-ribosyl)glycinamide from 5-phospho-alpha-D-ribose 1-diphosphate
Step 1 of 2: amidophosphoribosyltransferase (EC 2.4.2.14). Genes: purF (GA0074692_4919, A0A1C6T8R2)
  5-phospho-beta-D-ribosylamine + L-glutamate + diphosphate = 5-phospho-alpha-D-ribose 1-diphosphate + L-glutamine + H2O [RHEA:14905]
Step 2 of 2: phosphoribosylamine--glycine ligase (EC 6.3.4.13). Genes: purD (GA0074692_4956, A0A1C6T9R9)
  5-phospho-beta-D-ribosylamine + glycine + ATP = N(1)-(5-phospho-beta-D-ribosyl)glycinamide + ADP + phosphate + H(+) [RHEA:17453]

Sub-pathway: N(2)-formyl-N(1)-(5-phospho-D-ribosyl)glycinamide from N(1)-(5-phospho-D-ribosyl)glycinamide (10-formyl THF route)
Step 1 of 1: phosphoribosylglycinamide formyltransferase 1 (EC 2.1.2.2). Genes: purN (GA0074692_6094, A0A1C6TGW9)
  N(1)-(5-phospho-beta-D-ribosyl)glycinamide + (6R)-10-formyltetrahydrofolate = N(2)-formyl-N(1)-(5-phospho-beta-D-ribosyl)glycinamide + (6S)-5,6,7,8-tetrahydrofolate + H(+) [RHEA:15053]

Sub-pathway: 5-amino-1-(5-phospho-D-ribosyl)imidazole from N(2)-formyl-N(1)-(5-phospho-D-ribosyl)glycinamide
Step 1 of 2: phosphoribosylformylglycinamidine synthase (EC 6.3.5.3). Genes: purS (GA0074692_4925, A0A1C6T934), purL (GA0074692_4923, A0A1C6T9G2)
  N(2)-formyl-N(1)-(5-phospho-beta-D-ribosyl)glycinamide + L-glutamine + ATP + H2O = 2-formamido-N(1)-(5-O-phospho-beta-D-ribosyl)acetamidine + L-glutamate + ADP + phosphate + H(+) [RHEA:17129]
Step 1 of 2: phosphoribosylformylglycinamidine synthase (EC 6.3.5.3); glutaminase (EC 3.5.1.2). Genes: purQ (GA0074692_4924, A0A1C6T8N1)
  N(2)-formyl-N(1)-(5-phospho-beta-D-ribosyl)glycinamide + L-glutamine + ATP + H2O = 2-formamido-N(1)-(5-O-phospho-beta-D-ribosyl)acetamidine + L-glutamate + ADP + phosphate + H(+) [RHEA:17129]
  L-glutamine + H2O = L-glutamate + NH4(+) [RHEA:15889]

Sub-pathway: 5-amino-1-(5-phospho-D-ribosyl)imidazole-4-carboxylate from 5-amino-1-(5-phospho-D-ribosyl)imidazole (N5-CAIR route)
Step 1 of 2: 5-(carboxyamino)imidazole ribonucleotide synthase (EC 6.3.4.18). Genes: purK (GA0074692_4127, A0A1C6T2H3)
  5-amino-1-(5-phospho-beta-D-ribosyl)imidazole + hydrogencarbonate + ATP = 5-carboxyamino-1-(5-phospho-D-ribosyl)imidazole + ADP + phosphate + 2 H(+) [RHEA:19317]
Step 2 of 2: 5-(carboxyamino)imidazole ribonucleotide mutase (EC 5.4.99.18). Genes: purE (GA0074692_4126, A0A1C6T1F7)
  5-carboxyamino-1-(5-phospho-D-ribosyl)imidazole + H(+) = 5-amino-1-(5-phospho-D-ribosyl)imidazole-4-carboxylate [RHEA:13193]

Sub-pathway: 5-amino-1-(5-phospho-D-ribosyl)imidazole-4-carboxamide from 5-amino-1-(5-phospho-D-ribosyl)imidazole-4-carboxylate
Step 1 of 2: phosphoribosylaminoimidazolesuccinocarboxamide synthase (EC 6.3.2.6). Genes: purC (GA0074692_6199, A0A1C6THT0)
  5-amino-1-(5-phospho-D-ribosyl)imidazole-4-carboxylate + L-aspartate + ATP = (2S)-2-[5-amino-1-(5-phospho-beta-D-ribosyl)imidazole-4-carboxamido]succinate + ADP + phosphate + 2 H(+) [RHEA:22628]
Step 2 of 2: adenylosuccinate lyase (EC 4.3.2.2). Genes: GA0074692_4928 (A0A1C6T8W1)
  (2S)-2-[5-amino-1-(5-phospho-beta-D-ribosyl)imidazole-4-carboxamido]succinate = 5-amino-1-(5-phospho-beta-D-ribosyl)imidazole-4-carboxamide + fumarate [RHEA:23920]
  N(6)-(1,2-dicarboxyethyl)-AMP = fumarate + AMP [RHEA:16853]
